Linoleic acid metabolism - Python bivittatus (Burmese python)
KEGG pathway pbi00591
Organism: Python bivittatus (Burmese python) (Eukaryotes > Animals > Reptiles > Squamata)
Projected from a reference pathway through KEGG orthologs, so not all of it need apply to this organism.
Class: Metabolism > Lipid metabolism

## Reactions
- Phosphatidylcholine => Linoleate. Phosphatidylcholine + H2O <=> 1-Acyl-sn-glycero-3-phosphocholine + Linoleate (R07064, EC 3.1.1.4). Catalysed by secretory phospholipase A2: 103049233, PLA2G3 (103055003), PLA2G12A (103055154), 103057257, 103057730, PROCA1 (103057841), PLA2G1B (103062091), 103062442, PLA2G12B (103062927), 103063137, 112541572; phospholipase B1, membrane-associated: PLB1 (103051286); cytosolic phospholipase A2: 103051992, 103052333, 103052468, 103059779, 103061859, PLA2G4A (103063284), 103065340, 103065591, PLA2G4F (103065726), 103066713, 103066807, 103067613; HRAS-like suppressor 3: 103050635, 103056998, 103057232.
- Linoleate => 9(10)-EpOME. Linoleate + Oxygen + NADPH + H+ <=> 9(10)-EpOME + NADP+ + H2O (R07055, EC 1.14.14.1). Catalysed by cytochrome P450 family 2 subfamily C: 103054127, 103067414; cytochrome P450 family 3 subfamily A: 103050164, 103050666.
- Linoleate => 12(13)-EpOME. Linoleate + Oxygen + NADPH + H+ <=> 12(13)-EpOME + NADP+ + H2O (R07056, EC 1.14.14.1). Catalysed by cytochrome P450 family 2 subfamily C: 103054127, 103067414; cytochrome P450 family 3 subfamily A: 103050164, 103050666.
